UDP-N-acetyl-alpha-D-glucosamine biosynthesis in Halonotius pteroides

Class: Nucleotide-sugar biosynthesis. Proteins placed by automatic annotation (unreviewed entries).

Sub-pathway: UDP-N-acetyl-alpha-D-glucosamine from N-acetyl-alpha-D-glucosamine 1-phosphate
Step 1 of 1: UDP-N-acetylglucosamine diphosphorylase (EC 2.7.7.23); glucosamine-1-phosphate N-acetyltransferase (EC 2.3.1.157). Genes: DP106_05355 (A0A3A6Q8B2)
  N-acetyl-alpha-D-glucosamine 1-phosphate + UTP + H(+) = UDP-N-acetyl-alpha-D-glucosamine + diphosphate [RHEA:13509]
  alpha-D-glucosamine 1-phosphate + acetyl-CoA = N-acetyl-alpha-D-glucosamine 1-phosphate + CoA + H(+) [RHEA:13725]
